A KEGG organism pathway
Organism: Ectopseudomonas alcaliphila (Prokaryotes > Bacteria > other Gammaproteobacteria > Ectopseudomonas)
Derived from the reference map by orthology, which does not show that the pathway is active here.

Interactions and regulation (reference wiring, genes placed by orthology)
  Key: -> activation, -| inhibition, => induced expression, =| repressed expression, --- binding, -+- dissociation, ..> indirect effect, -/- lost interaction, ... state change.
  UYA_14845 [cheA] -> UYA_09130 [cheY]/UYA_14855 [cheY]; UYA_00780 [cheB]/UYA_14840 [cheB]; UYA_08170 [cheV]/UYA_12285 [cheV]/UYA_15170 [cheV] (phosphorylation)
  UYA_00780 [cheB]/UYA_14840 [cheB] -> UYA_01165 [mcp] group (UYA_01165 [mcp], UYA_03550 [mcp], UYA_03830 [mcp], UYA_05660 [mcp], UYA_06445 [mcp], UYA_08955 [mcp], UYA_10425 [mcp], UYA_11015 [mcp], UYA_11130 [mcp], UYA_12150 [mcp], UYA_12235 [mcp], UYA_13875 [mcp], UYA_13885 [mcp], UYA_15475 [mcp], UYA_15985 [mcp], UYA_16400 [mcp], UYA_16590 [mcp], UYA_17400 [mcp], UYA_18265 [mcp], UYA_19145 [mcp], UYA_20330 [mcp], UYA_23410 [mcp]); UYA_09635 [aer]/UYA_14465 [aer] (demethylation, inhibition)
  UYA_09635 [aer]/UYA_14465 [aer] -> the complex of UYA_14815 [cheW]/UYA_14820 [cheW] + UYA_14845 [cheA]
  UYA_01165 [mcp] group -> the complex of UYA_14815 [cheW]/UYA_14820 [cheW] + UYA_14845 [cheA]
  UYA_09130 [cheY]/UYA_14855 [cheY] ..> the complex of UYA_14905 [fliN] + UYA_14910 [fliM] + UYA_14955 [fliG]
  the complex of UYA_14905 [fliN] + UYA_14910 [fliM] + UYA_14955 [fliG] ..> the complex of motC/UYA_02900 [motA] + UYA_02905 [motB]/UYA_14830 [motB]
  UYA_00775 [cheR]/UYA_15165 [cheR] -> UYA_01165 [mcp] group; UYA_09635 [aer]/UYA_14465 [aer] (methylation, inhibition)
  UYA_14850 [cheZ] -| UYA_09130 [cheY]/UYA_14855 [cheY] (dephosphorylation)
  UYA_14905 [fliN] -| UYA_09130 [cheY]/UYA_14855 [cheY] (dephosphorylation)
  Maltose -> UYA_16550 [malE]/UYA_16585 [malE]
  D-Ribose -> UYA_03275 [rbsB]
  Dipeptide -> UYA_04125 [dppA]/UYA_04130 [dppA]/UYA_23450 [dppA]

Genes
  UYA_01165: chemotaxis protein [K03406]
  UYA_03550: chemotaxis protein [K03406]
  UYA_03830: chemotaxis protein [K03406]
  UYA_05660: chemotaxis protein [K03406]
  UYA_06445: chemotaxis protein [K03406]
  UYA_08955: chemotaxis protein [K03406]
  UYA_10425: chemotaxis protein [K03406]
  UYA_11015: chemotaxis protein [K03406]
  UYA_11130: chemotaxis protein [K03406]
  UYA_12150: chemotaxis protein [K03406]
  UYA_12235: chemotaxis protein [K03406]
  UYA_13875: chemotaxis protein [K03406]
  UYA_13885: chemotaxis protein [K03406]
  UYA_15475: chemotaxis protein [K03406]
  UYA_15985: hypothetical protein [K03406]
  UYA_16400: chemotaxis protein [K03406]
  UYA_16590: chemotaxis protein [K03406]
  UYA_17400: chemotaxis protein [K03406]
  UYA_18265: chemotaxis protein [K03406]
  UYA_19145: chemotaxis protein [K03406]
  UYA_20330: chemotaxis protein [K03406]
  UYA_23410: chemotaxis protein [K03406]
  UYA_09635: chemotaxis protein [K03776]
  UYA_14465: chemotaxis protein [K03776]
  UYA_16550: maltose ABC transporter substrate-binding protein MalE [K10108]
  UYA_16585: maltose ABC transporter substrate-binding protein MalE [K10108]
  UYA_03275: LacI family transcriptional regulator [K10439]
  UYA_04125: peptide ABC transporter substrate-binding protein [K12368]
  UYA_04130: peptide ABC transporter substrate-binding protein [K12368]
  UYA_23450: peptide ABC transporter substrate-binding protein [K12368]
  UYA_14845: chemotaxis protein CheA [K03407; EC 2.7.13.3]
  UYA_14815: chemotaxis protein CheW [K03408]
  UYA_14820: chemotaxis protein CheW [K03408]
  UYA_09130: hypothetical protein [K03413]
  UYA_14855: histidine kinase [K03413]
  UYA_14850: protein phosphatase [K03414]
  UYA_00780: chemotaxis protein CheB [K03412; EC 3.1.1.61, 3.5.1.44]
  UYA_14840: chemotaxis response regulator protein-glutamate methylesterase [K03412; EC 3.1.1.61, 3.5.1.44]
  UYA_08170: chemotaxis protein CheW [K03415]
  UYA_12285: chemotaxis protein CheW [K03415]
  UYA_15170: chemotaxis protein CheW [K03415]
  UYA_00775: chemotaxis protein CheR [K00575; EC 2.1.1.80]
  UYA_15165: chemotaxis protein [K00575; EC 2.1.1.80]
  UYA_14955: flagellar motor switch protein FliG [K02410]
  UYA_14910: flagellar motor switch protein FliM [K02416]
  UYA_14905: flagellar motor switch protein FliN [K02417]
  UYA_02900: flagellar motor stator protein MotA [K02556]
  motC (UYA_14835): flagellar motor protein [K02556]
  UYA_02905: flagellar motor protein MotB [K02557]
  UYA_14830: flagellar motor protein MotD [K02557]

This pathway is Bacterial chemotaxis - Ectopseudomonas alcaliphila.
KEGG pathway pall02030
Class: Cellular Processes > Cell motility
